Visual phototransduction

Organism: Schizosaccharomyces pombe
Source: Reactome R-SPO-2187338; GO: phototransduction, visible light (GO:0007603)

Inferred computationally, by protein orthology, from the curated human pathway; names of forms and residue numbers follow that pathway's proteins.

Parent pathway: Sensory Perception
Contains the pathways:
- The phototransduction cascade

PMID: 21350678, 22658984, 21111842, 22074927, 20430952, 16688755, 8382952, 15384919, 16011460, 11340090, 20188572, 22074928

Members (sub-pathways included) (6): fma1, fma2, gpa1, gpa2, ncs1, nmt1